EMBL GEMs Atopostipes suicloacalis DSM 15692: Exchange and demand reactions
Organism: Atopostipes suicloacalis DSM 15692
148 reactions.

Boundary reactions, extracellular space, both ways: (R)-Propane-1,2-diol; D-Glucose; H2O; 2-Dehydro-D-gluconate; H+; 2 Hydroxymethyl phenol; L-Leucine; 3'-AMP; 3'-cmp; 3'-GMP; 3'-UMP; L-Alanine; Chloride; L-alanine-D-glutamate-meso-2,6-diaminoheptanedioate-D-alanine; 6-Phospho-D-gluconate; L-Arabinose; L Arabinitol; Acetaldehyde; Choline; Phosphate; Riboflavin; R Acetoin; Ammonium; Adenine; D-Alanyl-D-alanine; L-Asparagine; L-Cysteine; D-Alanine; L-Glutamine; L-Threonine; L-Arginine; Cys-Gly; Maltose; Maltotriose; N-Acetyl-D-glucosamine(anhydrous)N-Acetylmuramic acid; D Arabinose; Fe3+; Arbutin; Ornithine; Potassium; L-Proline; Cellobiose; Methanol; Alpha Methyl D glucoside; Beta Methylglucoside; Butyrate (n-C4:0); Benzoate; Calcium; Choline sulfate; Chorismate; Citrate; Magnesium; Mn2+; Co2+; Zinc; Succinate; CO2; Coenzyme A; L-Carnitine; Cu2+; Cu+; O2; L-Glutamate; Diacetyl; Dimethyl sulfide; Dimethyl sulfoxide; Deoxyribose; Ethanolamine; Formaldehyde; Fe2+; Enterochelin; Fe-enterobactin; Folate; D-Fructose; D-Galactose; D-Glucosamine; Reduced glutathione; D-Gluconate; D Gluconate; D-Glucarate; D-Glucuronate; Beta-1,3/1,4-glucan (Barley, n=6, Glc beta1->3,4 Glc); Beta-1,3/1,4-glucan (Barley, n=4, Glc beta1->3,4 Glc); D-Glyceraldehyde; Glycine betaine; Glycerol; Oxidized glutathione; Hydrogen peroxide; Guanine; Hydrogen sulfide; L-Histidine; 4-Hydroxyphenylacetate; Hydroquinone; Hypoxanthine; Indole 3 acetaldehyde; L-Idonate; L-Isoleucine; Myo-Inositol; Alpha L Arabinan; Lactose; Laminaribiose; Laminarin (n=30 repeat units, beta -1,3 glc); D-Mannose 1-phosphate; D-Mannose; 2(alpha-D-Mannosyl)-D-glycerate; Two linked disacharide pentapeptide murein units (uncrosslinked, middle of chain); Two disacharide linked murein units, pentapeptide crosslinked tetrapeptide (A2pm->D-ala) (middle of chain); Two disacharide linked murein units, pentapeptide corsslinked tripeptide (A2pm->A2pm) (middle of chain); Three linked disacharide pentapeptide murein units (uncrosslinked, middle of chain); Three disacharide linked murein units (pentapeptide crosslinked tetrapeptide (A2pm->D-ala) tetrapeptide corsslinked tetrapeptide (A2pm->D-ala)) (middle of chain); Two disacharide linked murein units, tetrapeptide corsslinked tetrapeptide (A2pm->D-ala) (middle of chain); Three disacharide linked murein units (tetrapeptide crosslinked tetrapeptide (A2pm->D-ala) & tetrapeptide corsslinked tetrapeptide (A2pm->D-ala)) (middle of chain); Two linked disacharide pentapeptide and tetrapeptide murein units (uncrosslinked, middle of chain); Two linked disacharide tetrapeptide murein units (uncrosslinked, middle of chain); Two linked disacharide tetrapeptide and tripeptide murein units (uncrosslinked, middle of chain); Two linked disacharide pentapeptide and tripeptide murein units (uncrosslinked, middle of chain); Melibiose; L-Methionine; L Methionine S oxide; Undecaprenyl-diphospho-N-acetylmuramoyl-(N-acetylglucosamine)-L-ala-D-glu-meso-2,6-diaminopimeloyl-D-ala-D-ala; Undecaprenyl diphosphate; Nicotinate; NMN; Phenylacetic acid; (R)-Pantothenate; L-Prolinylglycine; Putrescine; Pullulan (n=1200 repeat units, alpha-1,4 and alph-1,6 bounds); Pyruvate; Quinate; L-Tryptophan; L-Valine; Raffinose; Ribitol; Urea; Salmochelin-S4-Fe-III; Salmochelin-S4; Salicin; Sulfur; Sucrose; Thiamin; Trehalose; Undecaprenyl phosphate; Uracil; Xanthine; D-Xylose.

Boundary reactions, cytosol, leaves the system: 5'-deoxyribose; Lipoate (protein bound).